# Bacterial secretion system - Beijerinckia indica
KEGG pathway bid03070
Organism: Beijerinckia indica (Prokaryotes > Bacteria > Alphaproteobacteria > Beijerinckia)
The steps and any description are KEGG's general ones. This genome's genes are matched to them by orthology.
Class: Environmental Information Processing > Membrane transport

Gram-negative bacteria secrete a wide range of proteins whose functions include biogenesis of organelles, such as pilli and flagella, nutrient acquisition, virulence, and efflux of drugs and other toxins. Six distinct secretion systems have been shown to mediate protein export through the inner and outer membranes of Gram-negative bacteria. These pathways are highly conserved throughout the Gram-negative bacterial species. In Gram-positive bacteria, secreted proteins are commonly translocated across the single membrane by the Sec pathway or the two-arginine (Tat) pathway.

Genes
  Bind_0193: outer membrane efflux protein [K12340]
  Bind_1725: type I secretion outer membrane protein, TolC family [K12340]
  Bind_3231: type I secretion outer membrane protein, TolC family [K12340]
  Bind_3697: type I secretion membrane fusion protein, HlyD family [K11003]
  Bind_3696: type I secretion system ATPase [K11004]
  Bind_1587: general secretion pathway protein D [K02453]
  Bind_3067: general secretion pathway protein D [K02453]
  Bind_1585: type II secretion system protein [K02455]
  Bind_1584: general secretion pathway protein G [K02456]
  Bind_1583: putative general secretion pathway protein H precursor [K02457]
  Bind_1589: conserved hypothetical protein [K02460]
  Bind_1590: Fimbrial assembly family protein [K02461]
  Bind_1591: hypothetical protein [K02462]
  Bind_1586: type II secretion system protein E [K02454; EC 7.4.2.8]
  Bind_1001: protein-export membrane protein SecD [K12257]
  Bind_1002: protein-export membrane protein SecF [K03074]
  Bind_1341: preprotein translocase, SecE subunit [K03073]
  Bind_1451: preprotein translocase, SecG subunit [K03075]
  Bind_1374: preprotein translocase, SecY subunit [K03076]
  Bind_1000: preprotein translocase, YajC subunit [K03210]
  Bind_3328: 60 kDa inner membrane insertion protein [K03217]
  Bind_3254: preprotein translocase, SecA subunit [K03070; EC 7.4.2.8]
  Bind_0361: signal recognition particle-docking protein FtsY [K03110]
  Bind_3200: protein-export protein SecB [K03071]
  Bind_3351: signal recognition particle protein [K03106; EC 3.6.5.4]
  Bind_2705: twin-arginine translocation protein, TatA/E family subunit [K03116]
  Bind_2704: twin-arginine translocation protein, TatB subunit [K03117]
  Bind_2703: Sec-independent protein translocase, TatC subunit [K03118]
